NAD(+) biosynthesis in Bartonella birtlesii LL-WM9

Class: Cofactor biosynthesis. Proteins placed by automatic annotation (unreviewed entries).

Sub-pathway: nicotinate D-ribonucleotide from nicotinate
Step 1 of 1: nicotinate phosphoribosyltransferase (EC 6.3.4.21). Genes: pncB (ME7_01129, J1IY02)
  5-phospho-alpha-D-ribose 1-diphosphate + nicotinate + ATP + H2O = nicotinate beta-D-ribonucleotide + ADP + phosphate + diphosphate [RHEA:36163]

Sub-pathway: deamido-NAD(+) from nicotinate D-ribonucleotide
Step 1 of 1: nicotinate-nucleotide adenylyltransferase (EC 2.7.7.18). Genes: nadD (ME7_00008, J1J1V2)
  nicotinate beta-D-ribonucleotide + ATP + H(+) = deamido-NAD(+) + diphosphate [RHEA:22860]

Sub-pathway: NAD(+) from deamido-NAD(+) (L-Gln route)
Step 1 of 1: NAD(+) synthase (glutamine-hydrolyzing) (EC 6.3.5.1). Genes: nadE (ME7_00484, J1J1W6)
  deamido-NAD(+) + L-glutamine + ATP + H2O = L-glutamate + AMP + diphosphate + NAD(+) + H(+) [RHEA:24384]
